# Protein translocation > endoplasmic reticulum > co-translational insertion system > Sec61 subcomplex

Organism: Chenopodium quinoa
Source: MapMan bin assignment (PLAZA 5.0)

Protein translocation > endoplasmic reticulum > co-translational insertion system > Sec61 subcomplex > subunit alpha (4):
AUR62030996, LOC110700389, LOC110716156, LOC110736335

Protein translocation > endoplasmic reticulum > co-translational insertion system > Sec61 subcomplex > subunit beta (1):
- AUR62013713

Protein translocation > endoplasmic reticulum > co-translational insertion system > Sec61 subcomplex > subunit gamma (3):
- AUR62017837
- AUR62034834
- LOC110681936 (protein transport protein Sec61 subunit gamma-1-like)

Identifier: 23.3.1.3
Parent bin: Protein translocation > endoplasmic reticulum > co-translational insertion system
Child terms with annotated genes: Protein translocation > endoplasmic reticulum > co-translational insertion system > Sec61 subcomplex > subunit alpha (4); Protein translocation > endoplasmic reticulum > co-translational insertion system > Sec61 subcomplex > subunit beta (1); Protein translocation > endoplasmic reticulum > co-translational insertion system > Sec61 subcomplex > subunit gamma (3)
